AF_7_iNP636_Coleaginosus_ATCC20509 (nhungpham1707/Cutaneo_GEM): Fatty acid synthesis in cytosol
Organism: Cutaneotrichosporon curvatum
6 reactions and 5 genes.
The model file names no subsystems; reactions are grouped by the subsystem or pathway that their identifiers have in BiGG, VMH, KEGG or MetaCyc, so a group may be only a fragment of its pathway.

1. fatty acyl-ACP synthase (n-C8:0ACP),lumped reaction) in cytosol
   acetyl-[acyl-carrier protein] + 3 carboxyacetyl-[acyl-carrier protein] + 6 NADPH + 9 H+ → 3 carbon dioxide + 6 NADP(+) + 3 H2O + 3 acyl-carrier protein + octanoyl-[acyl-carrier protein]  ([cytoplasm])
   Genes: g2870.t1 and g5734.t1 and g570.t1 and g5733.t1

2. fatty acyl-ACP synthase (n-C10:0ACP) in cytosol
   carboxyacetyl-[acyl-carrier protein] + 2 NADPH + 2 H+ + octanoyl-[acyl-carrier protein] → carbon dioxide + 2 NADP(+) + H2O + acyl-carrier protein + decanoyl-[acyl-carrier protein]  ([cytoplasm])
   Genes: g2870.t1 and g5734.t1 and g570.t1 and g5733.t1

3. fatty acyl-ACP synthase (n-C12:0ACP) in cytosol
   carboxyacetyl-[acyl-carrier protein] + 2 NADPH + 2 H+ + decanoyl-[acyl-carrier protein] → carbon dioxide + lauroyl-[acyl-carrier protein] + 2 NADP(+) + H2O + acyl-carrier protein  ([cytoplasm])
   Genes: g2870.t1 and g5734.t1 and g570.t1 and g5733.t1

4. fatty acyl-ACP synthase (n-C14:0ACP) in cytosol
   carboxyacetyl-[acyl-carrier protein] + lauroyl-[acyl-carrier protein] + 2 NADPH + 2 H+ → carbon dioxide + myristoyl-[acyl-carrier protein] + 2 NADP(+) + H2O + acyl-carrier protein  ([cytoplasm])
   Genes: g2870.t1 and g5734.t1 and g570.t1 and g5733.t1

5. fatty acyl-ACP synthase (n-C16:0ACP) in cytosol
   carboxyacetyl-[acyl-carrier protein] + myristoyl-[acyl-carrier protein] + 2 NADPH + 2 H+ → carbon dioxide + 2 NADP(+) + palmitoyl-[acyl-carrier protein] + H2O + acyl-carrier protein  ([cytoplasm])
   Genes: g2870.t1 and g5734.t1 and g570.t1 and g5733.t1

6. fatty acyl-CoA hydrolase
   palmitoyl-CoA + H2O → coenzyme A + palmitate  ([cytoplasm])
   Genes: g994.t1